Organism: Lathyrus sativus

Inferred computationally, by protein orthology, from the curated rice pathway; names of forms and residue numbers follow that pathway's proteins.

Steps, following the curated links (steps without a link are placed after those that make their inputs):

Step 1: 4,4-dimethyl-5alpha-cholesta-8,24-dien-3-beta-ol+NAD(P)H+O2->4alpha-hydroxymethyl-4beta-methyl-5alpha-cholesta-8,24-dien-3beta-ol+NAD(P)++H2O
4,4-dimethyl-5alpha-cholesta-8,24-dien-3-beta-ol + NAD(P)H + O2 -> 4alpha-hydroxymethyl-4beta-methyl-5alpha-cholesta-8,24-dien-3beta-ol + NAD(P)+ + H2O
Compartment: cytosol
Where:
  NAD(P)H = any of NADH, NADPH
  NAD(P)+ = any of NAD+, NADP+
Next: step 2

Step 2: 4alpha-hydroxymethyl-4beta-methyl-5alpha-cholesta-8,24-dien-3beta-ol+NAD(P)H+O2->4alpha-formyl-4beta-methyl-5alpha-cholesta-8,24-dien-3beta-ol+NAD(P)++H2O
4alpha-hydroxymethyl-4beta-methyl-5alpha-cholesta-8,24-dien-3beta-ol + O2 + NAD(P)H -> 4alpha-formyl-4beta-methyl-5alpha-cholesta-8,24-dien-3beta-ol + NAD(P)+ + 2 H2O
Compartment: cytosol
Next: step 3

Step 3: 4alpha-formyl-4beta-methyl-5alpha-cholesta-8,24-dien-3beta-ol+NAD(P)H+O2->4alpha-carboxy-4beta-methyl-5alpha-cholesta-8,24-dien-3beta-ol+NAD(P)++H2O
4alpha-formyl-4beta-methyl-5alpha-cholesta-8,24-dien-3beta-ol + NAD(P)H + O2 -> 4alpha-carboxy-4beta-methyl-5alpha-cholesta-8,24-dien-3beta-ol + NAD(P)+ + H2O
Compartment: cytosol
Catalyst: gene-LATHSAT_LOCUS6306, C-4 methylsterol oxidase activity (EC 1.14.18.9)

Step 4: 4-alpha-methyl zymosterol+NAD(P)H+O2->4alpha-hydroxymethyl-5alpha-cholesta-8,24-dien-3beta-ol+NAD(P)++H2O
4-alpha-methyl zymosterol + NAD(P)H + O2 -> 4alpha-hydroxymethyl-5alpha-cholesta-8,24-dien-3beta-ol + NAD(P)+ + H2O
Compartment: cytosol
Next: step 5

Step 5: 4alpha-hydroxymethyl-5alpha-cholesta-8,24-dien-3beta-ol+NAD(P)H+O2->4alpha-formyl-5alpha-cholesta-8,24-dien-3beta-ol+NAD(P)++H2O
4alpha-hydroxymethyl-5alpha-cholesta-8,24-dien-3beta-ol + NAD(P)H + O2 -> 4alpha-formyl-5alpha-cholesta-8,24-dien-3beta-ol + NAD(P)+ + 2 H2O
Compartment: cytosol
Next: step 6

Step 6: 4alpha-formyl-5alpha-cholesta-8,24-dien-3beta-ol+NAD(P)H+O2->4alpha-carboxy-5alpha-cholesta-8,24-dien-3beta-ol+NAD(P)++H2O
4alpha-formyl-5alpha-cholesta-8,24-dien-3beta-ol + NAD(P)H + O2 -> 4alpha-carboxy-5alpha-cholesta-8,24-dien-3beta-ol + NAD(P)+ + H2O
Compartment: cytosol

Step 7: Farnesyl-diphosphate farnesyltransferase
FAPP -> PPi + PSQPP
Compartment: cytosol
Catalyst: gene-LATHSAT_LOCUS28803, obsolete farnesyl-diphosphate farnesyltransferase activity (EC 2.5.1.21)
Where:
  FAPP = 2-trans,6-trans-farnesyl diphosphate(3-)
  PSQPP = presqualene diphosphate
Next: step 8

Step 8: presqualene diphosphate+NAD(P)H->squalene+NAD(P)++diphosphate
PSQPP + NAD(P)H -> SQNE + NAD(P)+ + PPi
Compartment: cytosol
Catalyst: gene-LATHSAT_LOCUS28803, obsolete farnesyl-diphosphate farnesyltransferase activity (EC 2.5.1.21)
Where:
  SQNE = squalene

Step 9: zymosterol->5alpha-cholesta-7,24-dien-3beta-ol
ZSOL -> 5alpha-cholesta-7,24-dien-3beta-ol
Compartment: cytosol
Catalyst: gene-LATHSAT_LOCUS3737, cholestenol delta-isomerase activity (EC 5.3.3.5)
Where:
  ZSOL = zymosterol

Genes (3): gene-LATHSAT_LOCUS28803, gene-LATHSAT_LOCUS3737, gene-LATHSAT_LOCUS6306

These steps make up the pathway: Cholesterol biosynthesis III (via desmosterol)
Plant Reactome R-LST-1119439; GO: obsolete cholesterol biosynthetic process via desmosterol (GO:0033489)

Part of: Fatty acid and lipid metabolism